One subsystem of ecModel_batch_improved (Yeast-Species-GEMs, ec_Kluyveromyces_marxianus_GEM), a genome-scale metabolic model of Kluyveromyces marxianus: 32 reactions and 25 genes.

reaction | equation | compartment | EC | gene rule | PMID
exo-1,3-beta-glucan glucohydrase | (1->3)-beta-D-glucan + H2O => D-glucose | extracellular | 3.2.1.58, 3.2.1.6 | W0T4Y9_KLUMD or W0TEC8_KLUMD or W0T4U4_KLUMD or W0TI51_KLUMD | -
glucan 1,4-alpha-glucosidase, vacuole | glycogen + H2O => D-glucose | vacuole | 3.2.1.3 | W0TFP0_KLUMD | -
sucrose hydrolyzing enxyme | H2O + sucrose => D-fructose + D-glucose | extracellular | 3.2.1.26 | W0T408_KLUMD | -
alpha,alpha-trehalase (arm) | H2O + trehalose => pmet_r_0193 | vacuole | - | W0TEC0_KLUMD or W0TEC7_KLUMD | -
alpha,alpha-trehalase (No1) | pmet_r_0193 [vacuole] + 1.6633e-06 prot_W0TEC0 [cytoplasm] => 2 D-glucose [vacuole] | several | - | W0TEC0_KLUMD | -
alpha,alpha-trehalase (No2) | pmet_r_0193 [vacuole] + 1.6633e-06 prot_W0TEC7 [cytoplasm] => 2 D-glucose [vacuole] | several | - | W0TEC7_KLUMD | -
hexokinase (D-fructose:ATP) (No1) | ATP + D-fructose + 4.9781e-06 prot_W0TF55 => ADP + D-fructose 6-phosphate + H+ | cytoplasm | - | W0TF55_KLUMD | -
glucose-6-phosphate isomerase (reversible) (No1) | D-fructose 6-phosphate + 4.2735e-07 prot_W0T4R5 => D-glucose 6-phosphate | cytoplasm | - | W0T4R5_KLUMD | -
phosphoglucomutase | D-glucose 6-phosphate => D-glucose 1-phosphate | cytoplasm | 5.4.2.2 | W0TBD3_KLUMD | -
phosphoglucomutase (reversible) | D-glucose 1-phosphate => D-glucose 6-phosphate | cytoplasm | 5.4.2.2 | W0TBD3_KLUMD | -
alpha,alpha-trehalose-phosphate synthase (UDP-forming) (No1) | D-glucose 6-phosphate + UDP-D-glucose + 1.7637e-06 prot_W0T4J6 + 1.7637e-06 prot_W0T6Q3 + 1.7637e-06 prot_W0THS9 => alpha,alpha-trehalose 6-phosphate + H+ + UDP | cytoplasm | - | W0THS9_KLUMD and W0T6Q3_KLUMD and W0T4J6_KLUMD | -
trehalose-phosphatase (No1) | alpha,alpha-trehalose 6-phosphate + H2O + 1.7637e-06 prot_W0T4J6 + 1.7637e-06 prot_W0T6Q3 + 1.7637e-06 prot_W0THS9 => phosphate + trehalose | cytoplasm | - | W0THS9_KLUMD and W0T6Q3_KLUMD and W0T4J6_KLUMD | -
alpha,alpha-trehalase (No1) | H2O + trehalose + 1.6633e-06 prot_W0TEC7 => 2 D-glucose | cytoplasm | - | W0TEC7_KLUMD | -
hexokinase (D-glucose:ATP) (arm) | ATP + D-glucose => pmet_r_0534 | cytoplasm | - | W0T3P9_KLUMD or W0TF55_KLUMD | -
hexokinase (D-glucose:ATP) (No1) | pmet_r_0534 + 4.9781e-06 prot_W0T3P9 => ADP + D-glucose 6-phosphate + H+ | cytoplasm | - | W0T3P9_KLUMD | -
glucose-6-phosphate isomerase (No1) | D-glucose 6-phosphate + 2.7778e-07 prot_W0T4R5 => D-fructose 6-phosphate | cytoplasm | - | W0T4R5_KLUMD | -
hexokinase (D-glucose:ATP) (No2) | 4.9781e-06 prot_W0TF55 + pmet_r_0534 => ADP + D-glucose 6-phosphate + H+ | cytoplasm | - | W0TF55_KLUMD | -
UTP-glucose-1-phosphate uridylyltransferase (No1) | D-glucose 1-phosphate + H+ + UTP + 6.9444e-06 prot_W0TEV0 => diphosphate + UDP-D-glucose | cytoplasm | - | W0TEV0_KLUMD | -
1,3-beta-glucan synthase (arm) | UDP-D-glucose => pmet_r_0005 | cytoplasm | - | (W0THG6_KLUMD and W0T4N5_KLUMD) or (W0T874_KLUMD and W0T4N5_KLUMD) or (W0TDH9_KLUMD and W0T4N5_KLUMD) or W0THG6_KLUMD or W0T874_KLUMD or W0TDH9_KLUMD | -
1,3-beta-glucan synthase (No1) | pmet_r_0005 [cytoplasm] + 2.0129e-05 prot_W0T4N5 [cytoplasm] + 2.0129e-05 prot_W0THG6 [cytoplasm] => (1->3)-beta-D-glucan [cell envelope] + H+ [cytoplasm] + UDP [cytoplasm] | several | - | W0THG6_KLUMD and W0T4N5_KLUMD | -
1,3-beta-glucan synthase (No2) | pmet_r_0005 [cytoplasm] + 2.0129e-05 prot_W0T4N5 [cytoplasm] + 2.0129e-05 prot_W0T874 [cytoplasm] => (1->3)-beta-D-glucan [cell envelope] + H+ [cytoplasm] + UDP [cytoplasm] | several | - | W0T874_KLUMD and W0T4N5_KLUMD | -
1,3-beta-glucan synthase (No3) | pmet_r_0005 [cytoplasm] + 2.0129e-05 prot_W0T4N5 [cytoplasm] + 2.0129e-05 prot_W0TDH9 [cytoplasm] => (1->3)-beta-D-glucan [cell envelope] + H+ [cytoplasm] + UDP [cytoplasm] | several | - | W0TDH9_KLUMD and W0T4N5_KLUMD | -
1,3-beta-glucan synthase (No4) | pmet_r_0005 [cytoplasm] + 2.0129e-05 prot_W0THG6 [cytoplasm] => (1->3)-beta-D-glucan [cell envelope] + H+ [cytoplasm] + UDP [cytoplasm] | several | - | W0THG6_KLUMD | -
1,3-beta-glucan synthase (No5) | pmet_r_0005 [cytoplasm] + 2.0129e-05 prot_W0T874 [cytoplasm] => (1->3)-beta-D-glucan [cell envelope] + H+ [cytoplasm] + UDP [cytoplasm] | several | - | W0T874_KLUMD | -
1,3-beta-glucan synthase (No6) | pmet_r_0005 [cytoplasm] + 2.0129e-05 prot_W0TDH9 [cytoplasm] => (1->3)-beta-D-glucan [cell envelope] + H+ [cytoplasm] + UDP [cytoplasm] | several | - | W0TDH9_KLUMD | -
glycogen (starch) synthase (No1) | H2O + UDP-D-glucose + 6.1387e-07 prot_W0T797 + 6.1387e-07 prot_W0T8A9 => glycogen + H+ + UDP | cytoplasm | - | W0T8A9_KLUMD and W0T797_KLUMD | -
glucan 1,4-alpha-glucosidase | glycogen + H2O => D-glucose | cytoplasm | 2.4.1.25, 3.2.1.33 | W0TCG5_KLUMD | -
glycogen phosphorylase (No1) | glycogen + phosphate + 5.5006e-06 prot_W0T9E2 => D-glucose 1-phosphate | cytoplasm | - | W0T9E2_KLUMD | -
UTP-glucose-1-phosphate uridylyltransferase (reversible) (No1) | diphosphate + UDP-D-glucose + 4.3745e-05 prot_W0TEV0 => D-glucose 1-phosphate + H+ + UTP | cytoplasm | - | W0TEV0_KLUMD | -
hexokinase (D-mannose:ATP) (No1) | ATP + D-mannose + 4.9781e-06 prot_W0TF55 => ADP + D-mannose 6-phosphate + H+ | cytoplasm | - | W0TF55_KLUMD | -
phosphopentomutase | alpha-D-ribose 1-phosphate(2-) => ribose-5-phosphate | cytoplasm | 5.4.2.2, 5.4.2.7 | W0TBD3_KLUMD or W0TFF9_KLUMD | -
phosphopentomutase (reversible) | ribose-5-phosphate => alpha-D-ribose 1-phosphate(2-) | cytoplasm | 5.4.2.2, 5.4.2.7 | W0TBD3_KLUMD or W0TFF9_KLUMD | -

Genes: W0T4Y9_KLUMD, W0TEC8_KLUMD, W0T4U4_KLUMD, W0TI51_KLUMD, W0TCG5_KLUMD, W0TFP0_KLUMD, W0TBD3_KLUMD, W0TFF9_KLUMD, W0T408_KLUMD, W0THG6_KLUMD, W0T4N5_KLUMD, W0T874_KLUMD, W0TDH9_KLUMD, W0TEC0_KLUMD, W0TEC7_KLUMD, W0THS9_KLUMD, W0T6Q3_KLUMD, W0T4J6_KLUMD, W0T4R5_KLUMD, W0T8A9_KLUMD, W0T797_KLUMD, W0T9E2_KLUMD, W0TF55_KLUMD, W0T3P9_KLUMD, W0TEV0_KLUMD

Subsystem: Starch and sucrose metabolism